MapMan bin: Secondary metabolism > terpenoids > cycloartenol biosynthesis > squalene epoxidase
Species: Erigeron canadensis
Database: MapMan bin assignment (PLAZA 5.0)
Identifier: 9.1.5.2
Parent bin: Secondary metabolism > terpenoids > cycloartenol biosynthesis

Genes assigned to this bin (4):
ECA232G0769, ECA234G2922, ECA236G2010, ECA238G4260
